Organism: Dactylococcopsis salina PCC 8305. Proteins placed by automatic annotation (unreviewed entries).

Sub-pathway: L-threonine from L-aspartate
Step 1 of 5: aspartate kinase (EC 2.7.2.4). Genes: Dacsa_2685 (K9YYT8)
  L-aspartate + ATP = 4-phospho-L-aspartate + ADP [RHEA:23776]
Step 2 of 5: aspartate-semialdehyde dehydrogenase (EC 1.2.1.11). Genes: asd (Dacsa_2348, K9YVN7)
  L-aspartate 4-semialdehyde + phosphate + NADP(+) = 4-phospho-L-aspartate + NADPH + H(+) [RHEA:24284]
Step 3 of 5: homoserine dehydrogenase (EC 1.1.1.3). Genes: Dacsa_0194 (K9YSB3)
  L-homoserine + NADP(+) = L-aspartate 4-semialdehyde + NADPH + H(+) [RHEA:15761]
Step 4 of 5: homoserine kinase (EC 2.7.1.39). Genes: thrB (Dacsa_1215, K9YUW3)
  L-homoserine + ATP = O-phospho-L-homoserine + ADP + H(+) [RHEA:13985]
Step 5 of 5: threonine synthase (EC 4.2.3.1). Genes: Dacsa_3217 (K9Z058)
  O-phospho-L-homoserine + H2O = L-threonine + phosphate [RHEA:10840]

Pathway: L-threonine biosynthesis (amino-acid biosynthesis) in Dactylococcopsis salina PCC 8305.
